Pathway: Glycine, serine and threonine metabolism - Fretibacterium fastidiosum
KEGG pathway sbr00260
Organism: Fretibacterium fastidiosum (Prokaryotes > Bacteria > Synergistota > Fretibacterium)
The steps and any description are KEGG's general ones. This genome's genes are matched to them by orthology.
Only part of this genome's gene assignments is listed here.
Class: Metabolism > Amino acid metabolism

[Threonine biosynthesis, aspartate => homoserine => threonine (module M00018, complete in this genome)]
Step 1: L-Aspartate => 4-Phospho-L-aspartate. ATP + L-Aspartate <=> ADP + 4-Phospho-L-aspartate (R00480, EC 2.7.2.4). Catalysed by aspartate kinase: SY1_24140.
Step 2: 4-Phospho-L-aspartate => L-Aspartate 4-semialdehyde. L-Aspartate 4-semialdehyde + Orthophosphate + NADP+ <=> 4-Phospho-L-aspartate + NADPH + H+ (R02291, EC 1.2.1.11). Catalysed by aspartate-semialdehyde dehydrogenase: SY1_24160.
Step 3: L-Aspartate 4-semialdehyde <=> L-Homoserine. L-Homoserine + NAD+ <=> L-Aspartate 4-semialdehyde + NADH + H+ (R01773, EC 1.1.1.3). Catalysed by homoserine dehydrogenase: SY1_24150. Alternatively: L-Homoserine + NADP+ <=> L-Aspartate 4-semialdehyde + NADPH + H+ (R01775, EC 1.1.1.3). Catalysed by homoserine dehydrogenase: SY1_24150.
Step 4: L-Homoserine => O-Phospho-L-homoserine. ATP + L-Homoserine <=> ADP + O-Phospho-L-homoserine (R01771, EC 2.7.1.39). Catalysed by homoserine kinase: SY1_14870.
Step 5: O-Phospho-L-homoserine => L-Threonine. O-Phospho-L-homoserine + H2O <=> L-Threonine + Orthophosphate (R01466, EC 4.2.3.1). Catalysed by threonine synthase: SY1_23320.

[Serine biosynthesis, glycerate-3P => serine (module M00020, partly present)]
Step 1: 3-Phospho-D-glycerate <=> 3-Phosphonooxypyruvate. 3-Phospho-D-glycerate + NAD+ <=> 3-Phosphonooxypyruvate + NADH + H+ (R01513, EC 1.1.1.95). Catalysed by D-3-phosphoglycerate dehydrogenase / 2-oxoglutarate reductase: SY1_06200.
Step 2: 3-Phosphonooxypyruvate <=> O-Phospho-L-serine. Reaction R04173.
Step 3: O-Phospho-L-serine => L-Serine. O-Phospho-L-serine + H2O <=> L-Serine + Orthophosphate (R00582, EC 3.1.3.3). Catalysed by phosphoserine phosphatase: SY1_15330.

[Further reactions]
  Glycine <=> L-Serine. 5,10-Methylenetetrahydrofolate + Glycine + H2O <=> Tetrahydrofolate + L-Serine (R00945, EC 2.1.2.1). Catalysed by glycine hydroxymethyltransferase: SY1_01910.
  L-Serine => Pyruvate. L-Serine <=> Pyruvate + Ammonia (R00220, EC 4.3.1.17). Catalysed by L-serine dehydratase: SY1_05320.
  Dihydrolipoylprotein => Lipoylprotein. Dihydrolipoylprotein + NAD+ <=> Lipoylprotein + NADH + H+ (R03815, EC 1.8.1.4). Catalysed by dihydrolipoyl dehydrogenase: SY1_22540.
  L-Threonine <=> Glycine. L-Threonine <=> Glycine + Acetaldehyde (R00751, EC 4.1.2.48). Catalysed by threonine aldolase: SY1_01480.
  Glycine <=> L-2-Amino-3-oxobutanoic acid. Acetyl-CoA + Glycine <=> CoA + L-2-Amino-3-oxobutanoic acid (R00371, EC 2.3.1.29). Catalysed by glycine C-acetyltransferase: SY1_00280.
  Glycine => Guanidinoacetate. L-Arginine + Glycine <=> L-Ornithine + Guanidinoacetate (R00565, EC 2.1.4.1). Catalysed by glycine amidinotransferase: SY1_02940.
  Glycine <=> L-Allothreonine. L-Allothreonine <=> Glycine + Acetaldehyde (R06171, EC 4.1.2.48). Catalysed by threonine aldolase: SY1_01480.
  L-Serine => Phosphatidylserine. CDP-diacylglycerol + L-Serine <=> CMP + Phosphatidylserine (R01800, EC 2.7.8.8). Catalysed by CDP-diacylglycerol---serine O-phosphatidyltransferase: SY1_03480.
  D-Glycerate <=> Hydroxypyruvate. D-Glycerate + NAD+ <=> Hydroxypyruvate + NADH + H+ (R01388, EC 1.1.1.29). Catalysed by glycerate dehydrogenase: SY1_05600.
  D-Glycerate => 2-Phospho-D-glycerate. D-Glycerate + ATP <=> 2-Phospho-D-glycerate + ADP (R08572, EC 2.7.1.165). Catalysed by glycerate 2-kinase: SY1_05510.
  Links Trimethylamine and Betaine. Acetyl phosphate + Trimethylamine + Thioredoxin disulfide + H2O <=> Betaine + Orthophosphate + Thioredoxin (R07228, EC 1.21.4.4). Catalysed by glycine/sarcosine/betaine reductase complex component C subunit alpha: SY1_16370.

[Other genes on the map]
  SY1_05080: glycine cleavage system H protein [K02437]

[Modules complete in this genome]
  Threonine biosynthesis, aspartate => homoserine => threonine (M00018)
